Amino sugar and nucleotide sugar metabolism in unclassified Gemmiger (metagenomic species pangenome msp_0456)
Subsystem of Gut microbiome atlas model msp_0456, a genome-scale metabolic model of unclassified Gemmiger (metagenomic species pangenome msp_0456). It holds 20 reactions.
The model file names no subsystems; reactions are grouped by the subsystem or pathway that their identifiers have in BiGG, VMH, KEGG or MetaCyc, so a group may be only a fragment of its pathway.

- H2O + Chitobiose → 2 N-Acetyl-D-glucosamine in the cytosol. Hexosaminidase (EC 3.2.1.52), no gene assigned.
- ATP + N-Acetyl-D-glucosamine → ADP + N-Acetyl-D-glucosamine 6-phosphate in the cytosol. ATP:N-acetyl-D-glucosamine 6-phosphotransferase (EC 2.7.1.59), no gene assigned.
- H2O + N-Acetyl-D-glucosamine 6-phosphate → Acetate + D-Glucosamine phosphate in the cytosol. N-Acetyl-D-glucosamine-6-phosphate amidohydrolase (EC 3.5.1.25), no gene assigned.
- H2O + D-Glucosamine phosphate ⇌ NH3 + D-fructose-6-phosphate in the cytosol. D-Glucosamine-6-phosphate ketol-isomerase(deaminating) (EC 3.5.99.6), no gene assigned.
- D-Glucosamine1-phosphate ⇌ D-Glucosamine phosphate in the cytosol. D-Glucosamine 1-phosphate 1,6-phosphomutase (EC 5.4.2.10, 5.4.2.2), no gene assigned.
- N-Acetyl-D-glucosamine 6-phosphate ⇌ N-Acetylmannosamine 6-phosphate in the cytosol. N-Acetyl-D-glucosamine 6-phosphate 2-epimerase (EC 5.1.3.9), no gene assigned.
- H+ + N-Acetyl-D-glucosamine + Protein N-pros-phosphohistidine → N-Acetyl-D-glucosamine 6-phosphate + Protein histidine in the cytosol. Protein-N(pai)-phosphohistidine:sugar N(pai)-phosphotransferase (EC 2.7.1.69), no gene assigned.
- N-Acetylmuramate + Protein N-pros-phosphohistidine ⇌ Protein histidine + MurNAc 6-phosphate in the cytosol. Protein-N(pai)-phosphohistidine:sugar N(pai)-phosphotransferase (EC 2.7.1.69), no gene assigned.
- H2O + MurNAc 6-phosphate → D-Lactate + N-Acetyl-D-glucosamine 6-phosphate in the cytosol. N-acetylmuramate 6-phosphate hydrolase (EC 4.2.1.126), no gene assigned.
- Neu5Ac ⇌ Pyruvate + N-Acetyl-D-mannosamine in the cytosol. N-Acetylneuraminate pyruvate-lyase (EC 4.1.3.3), no gene assigned.
- ATP + GLUM → ADP + D-Glucosamine phosphate in the cytosol. ATP:D-glucosamine phosphotransferase (EC 2.7.1.1, 2.7.1.8), no gene assigned.
- Acetyl-CoA + D-Glucosamine1-phosphate → CoA + H+ + N-Acetyl-D-glucosamine1-phosphate in the cytosol. Acetyl-CoA:D-glucosamine-1-phosphate N-acetyltransferase (EC 2.3.1.157, 2.3.1.4), no gene assigned.
- UTP + N-Acetyl-D-glucosamine1-phosphate ⇌ PPi + UDP-N-acetylglucosamine in the cytosol. UTP:N-acetyl-alpha-D-glucosamine-1-phosphate uridylyltransferase (EC 2.7.7.23), no gene assigned.
- UDP-N-acetylglucosamine ⇌ UDP-N-acetyl-D-galactosamine in the cytosol. UDP-N-acetyl-D-glucosamine 4-epimerase (EC 5.1.3.7), no gene assigned.
- UDP-N-acetylglucosamine ⇌ UDP-N-acetyl-D-mannosamine in the cytosol. UDP-N-acetyl-D-glucosamine 2-epimerase (EC 5.1.3.14), no gene assigned.
- H2O + UDP-N-acetyl-D-mannosamine → UDP + N-Acetyl-D-mannosamine in the cytosol. rxn01953 (EC 3.1.4.-, 5.1.3.14), no gene assigned.
- UDP-N-acetylglucosamine + Phosphoenolpyruvate ⇌ Phosphate + H+ + UDP-N-acetylglucosamine enolpyruvate in the cytosol. Phosphoenolpyruvate:UDP-N-acetyl-D-glucosamine (EC 2.5.1.7), no gene assigned.
- NADH + H+ + UDP-N-acetylglucosamine enolpyruvate → NAD + UDP-MurNAc in the cytosol. UDP-N-acetylmuramate:NADP+ oxidoreductase (EC 1.1.1.158), no gene assigned.
- NADPH + H+ + UDP-N-acetylglucosamine enolpyruvate → NADP + UDP-MurNAc in the cytosol. UDP-N-acetylmuramate:NADP+ oxidoreductase (EC 1.1.1.158), no gene assigned.
- Undecaprenylphosphate + UDP-L-Ara4FN ⇌ UDP + Undecaprenyl phosphate alpha-L-Ara4FN in the cytosol. rxn07476 (EC 2.7.8.-), no gene assigned.